Organism: Methyloglobulus morosus KoM1. Proteins placed by automatic annotation (unreviewed entries).

Sub-pathway: precorrin-2 from uroporphyrinogen III
Step 1 of 1: uroporphyrinogen-III C-methyltransferase (EC 2.1.1.107); precorrin-2 dehydrogenase (EC 1.3.1.76); sirohydrochlorin ferrochelatase (EC 4.99.1.4). Genes: cysG (MGMO_146c00250, V5DM54)
  uroporphyrinogen III + 2 S-adenosyl-L-methionine = precorrin-2 + 2 S-adenosyl-L-homocysteine + H(+) [RHEA:32459]
  precorrin-2 + NAD(+) = sirohydrochlorin + NADH + 2 H(+) [RHEA:15613]
  siroheme + 2 H(+) = sirohydrochlorin + Fe(2+) [RHEA:24360]

Pathway: siroheme biosynthesis (porphyrin-containing compound metabolism) in Methyloglobulus morosus KoM1.
